MapMan bin: Multi-process regulation > phosphatidylinositol and inositol phosphate system > biosynthesis > phosphatidylinositol kinase activities > phosphatidylinositol 4-kinase complex > catalytic component PI4K-alpha
Species: Beta vulgaris subsp. vulgaris
Database: MapMan bin assignment (MapMan store resource 534)
Identifier: 27.6.1.4.3.1
Parent bin: Multi-process regulation > phosphatidylinositol and inositol phosphate system > biosynthesis > phosphatidylinositol kinase activities > phosphatidylinositol 4-kinase complex

Genes assigned to this bin (2):
- bv9_217710_ekjp
- bv9_217730_aixa
